Thiamine metabolism in Abiotrophia defectiva ATCC 49176
Subsystem of AGORA2 Abiotrophia defectiva ATCC 49176, a genome-scale metabolic model of Abiotrophia defectiva ATCC 49176, version 2.01. It holds 9 reactions and 11 genes.

1. 4-amino-2-methyl-5-phosphomethylpyrimidine synthetase
   5-amino-1-(5-phospho-D-ribosyl)imidazole + Water + Nicotinamide adenine dinucleotide -> 4-Amino-2-methyl-5-phosphomethylpyrimidine + 2 Formate + 3 proton + Nicotinamide adenine dinucleotide - reduced  (cytosol)
   Genes: 592010.4.peg.211

2. phosphomethylpyrimidine kinase, EC 2.7.4.7
   4-Amino-2-methyl-5-phosphomethylpyrimidine + ATP -> 2-Methyl-4-amino-5-hydroxymethylpyrimidine diphosphate + ADP  (cytosol)
   Genes: 592010.4.210_18.peg

3. thiamine-phosphate diphosphorylase, EC 2.5.1.3
   2-Methyl-4-amino-5-hydroxymethylpyrimidine diphosphate + 4-Methyl-5-(2-phosphoethyl)-thiazole + proton -> Diphosphate + Thiamin monophosphate  (cytosol)
   Genes: 592010.4.peg.208

4. Thiamine-phosphate diphosphorylase
   2-Methyl-4-amino-5-hydroxymethylpyrimidine diphosphate + 4-Methyl-5-[2-(phosphonooxy)ethyl]-1,3-thiazole-2-carboxylate + 2 proton <-> Carbon dioxide + Diphosphate + Thiamin monophosphate  (cytosol)
   Genes: 592010.4.208_5.peg

5. hydroxyethylthiazole kinase, EC 2.7.1.50
   4-Methyl-5-(2-hydroxyethyl)-thiazole + ATP -> 4-Methyl-5-(2-phosphoethyl)-thiazole + ADP + proton  (cytosol)
   Genes: 592010.4.peg.207

6. hydroxymethylpyrimidine kinase (ATP), EC 2.7.1.49
   4-Amino-5-hydroxymethyl-2-methylpyrimidine + ATP -> 4-Amino-2-methyl-5-phosphomethylpyrimidine + ADP + proton  (cytosol)
   Genes: 592010.4.peg.210

7. tRNA uracil 4-sulfurtransferase
   Adenylyl-[ThiS protein] + S-sulfanylcysteine-[IscS protein] + Nicotinamide adenine dinucleotide phosphate - reduced <-> AMP + HS-[IscS protein] + Nicotinamide adenine dinucleotide phosphate + Thiocarboxy-[ThiS protein]  (cytosol)
   Genes: 592010.4.336_15.peg

8. thiazole phosphate synthesis
   ATP + L-cysteine + 1-deoxy-D-xylulose 5-phosphate + L-tyrosine -> 4-Hydroxy-benzyl alcohol + 4-Methyl-5-(2-phosphoethyl)-thiazole + L-alanine + AMP + Carbon dioxide + Water + proton + Diphosphate  (cytosol)
   Genes: unknown genes and (592010.4.peg.337 or 592010.4.peg.539 or 592010.4.peg.2762) and unknown genes

9. Thiamin Pyrophosphokinase (Ec 2.7.6.2)
   ATP + Thiamin -> AMP + proton + Thiamine diphosphate  (cytosol)
   Genes: 592010.4.peg.1454